A KEGG organism pathway
Organism: Eggerthella guodeyinii (Prokaryotes > Bacteria > Actinomycetota > Eggerthella)
Derived from the reference map by orthology, which does not show that the pathway is active here.

Reactions
  L-Glutamate => gamma-L-Glutamyl-L-cysteine. ATP + L-Glutamate + L-Cysteine <=> ADP + Orthophosphate + gamma-L-Glutamyl-L-cysteine (R00894, EC 6.3.2.2). Catalysed by glutamate---cysteine ligase: GS424_013335.
  5-Oxoproline => L-Glutamate. ATP + 5-Oxoproline + 2 H2O <=> ADP + Orthophosphate + L-Glutamate (R00251, EC 3.5.2.9). Catalysed by 5-oxoprolinase (ATP-hydrolysing) subunit A: GS424_000935.
  Glutathione => Glutathione disulfide. Hydrogen peroxide + 2 Glutathione <=> Glutathione disulfide + 2 H2O (R00274, EC 1.11.1.9). Catalysed by glutathione peroxidase: GS424_015180.
  NADP+ => NADPH. Isocitrate + NADP+ <=> 2-Oxoglutarate + CO2 + NADPH + H+ (R00267, EC 1.1.1.42). Catalysed by isocitrate dehydrogenase: GS424_007965.

This pathway is Glutathione metabolism - Eggerthella guodeyinii.
KEGG pathway egd00480
Class: Metabolism > Metabolism of other amino acids
